A KEGG organism pathway
Organism: Helicobacter gastrofelis (Prokaryotes > Bacteria > Campylobacterota > Helicobacter)
Derived from the reference map by orthology, which does not show that the pathway is active here.
Only part of this genome's gene assignments is listed here.

[Reactions]
- UDP-N-acetyl-alpha-D-glucosamine => UDP-N-acetyl-3-(1-carboxyvinyl)-D-glucosamine. Phosphoenolpyruvate + UDP-N-acetyl-alpha-D-glucosamine <=> UDP-N-acetyl-3-(1-carboxyvinyl)-D-glucosamine + Orthophosphate (R00660, EC 2.5.1.7). Catalysed by UDP-N-acetylglucosamine 1-carboxyvinyltransferase: NHP190012_13100.
- UDP-N-acetyl-3-(1-carboxyvinyl)-D-glucosamine => UDP-N-acetylmuramate. UDP-N-acetylmuramate + NAD+ <=> UDP-N-acetyl-3-(1-carboxyvinyl)-D-glucosamine + NADH + H+ (R03191, EC 1.3.1.98). Catalysed by UDP-N-acetylmuramate dehydrogenase: murB (NHP190012_06050).
- UDP-N-acetylmuramate => UDP-N-acetylmuramoyl-L-alanine. ATP + UDP-N-acetylmuramate + L-Alanine <=> ADP + Orthophosphate + UDP-N-acetylmuramoyl-L-alanine (R03193, EC 6.3.2.8). Catalysed by UDP-N-acetylmuramate--alanine ligase: murC (NHP190012_13380).
- UDP-N-acetylmuramoyl-L-alanine => UDP-N-acetylmuramoyl-L-alanyl-D-glutamate. ATP + UDP-N-acetylmuramoyl-L-alanine + D-Glutamate <=> ADP + Orthophosphate + UDP-N-acetylmuramoyl-L-alanyl-D-glutamate (R02783, EC 6.3.2.9). Catalysed by UDP-N-acetylmuramoylalanine--D-glutamate ligase: murD (NHP190012_01450).
- UDP-N-acetylmuramoyl-L-alanyl-gamma-D-glutamyl-L-lysine + D-Alanyl-D-alanine => UDPMurNAc(oyl-L-Ala-D-gamma-Glu-L-Lys-D-Ala-D-Ala). ATP + UDP-N-acetylmuramoyl-L-alanyl-gamma-D-glutamyl-L-lysine + D-Alanyl-D-alanine <=> ADP + Orthophosphate + UDPMurNAc(oyl-L-Ala-D-gamma-Glu-L-Lys-D-Ala-D-Ala) (R04573, EC 6.3.2.10). Catalysed by UDP-N-acetylmuramoyl-tripeptide--D-alanyl-D-alanine ligase: murF (NHP190012_03030).
- UDPMurNAc(oyl-L-Ala-D-gamma-Glu-L-Lys-D-Ala-D-Ala) + di-trans,poly-cis-Undecaprenyl phosphate => MurAc(oyl-L-Ala-D-gamma-Glu-L-Lys-D-Ala-D-Ala)-diphospho-undecaprenol. UDPMurNAc(oyl-L-Ala-D-gamma-Glu-L-Lys-D-Ala-D-Ala) + di-trans,poly-cis-Undecaprenyl phosphate <=> UMP + MurAc(oyl-L-Ala-D-gamma-Glu-L-Lys-D-Ala-D-Ala)-diphospho-undecaprenol (R05629, EC 2.7.8.13). Catalysed by phospho-N-acetylmuramoyl-pentapeptide-transferase: mraY (NHP190012_01460).
- MurAc(oyl-L-Ala-D-gamma-Glu-L-Lys-D-Ala-D-Ala)-diphospho-undecaprenol => Undecaprenyl-diphospho-N-acetylmuramoyl-(N-acetylglucosamine)-L-alanyl-gamma-D-glutamyl-L-lysyl-D-alanyl-D-alanine. MurAc(oyl-L-Ala-D-gamma-Glu-L-Lys-D-Ala-D-Ala)-diphospho-undecaprenol + UDP-N-acetyl-alpha-D-glucosamine <=> Undecaprenyl-diphospho-N-acetylmuramoyl-(N-acetylglucosamine)-L-alanyl-gamma-D-glutamyl-L-lysyl-D-alanyl-D-alanine + UDP (R05662, EC 2.4.1.227). Catalysed by UDP-N-acetylglucosamine--N-acetylmuramyl-(pentapeptide) pyrophosphoryl-undecaprenol N-acetylglucosamine transferase: murG (NHP190012_15380).
- UDP-N-acetylmuramoyl-L-alanyl-D-glutamate => UDP-N-acetylmuramoyl-L-alanyl-gamma-D-glutamyl-meso-2,6-diaminopimelate. ATP + UDP-N-acetylmuramoyl-L-alanyl-D-glutamate + meso-2,6-Diaminoheptanedioate <=> ADP + Orthophosphate + UDP-N-acetylmuramoyl-L-alanyl-gamma-D-glutamyl-meso-2,6-diaminopimelate (R02788, EC 6.3.2.13). Catalysed by UDP-N-acetylmuramoyl-L-alanyl-D-glutamate--2,6-diaminopimelate ligase: murE (NHP190012_06630).
- UDP-N-acetylmuramoyl-L-alanyl-gamma-D-glutamyl-meso-2,6-diaminopimelate + D-Alanyl-D-alanine => UDP-N-acetylmuramoyl-L-alanyl-D-glutamyl-6-carboxy-L-lysyl-D-alanyl-D-alanine. ATP + UDP-N-acetylmuramoyl-L-alanyl-gamma-D-glutamyl-meso-2,6-diaminopimelate + D-Alanyl-D-alanine <=> ADP + Orthophosphate + UDP-N-acetylmuramoyl-L-alanyl-D-glutamyl-6-carboxy-L-lysyl-D-alanyl-D-alanine (R04617, EC 6.3.2.10). Catalysed by UDP-N-acetylmuramoyl-tripeptide--D-alanyl-D-alanine ligase: murF.
- UDP-N-acetylmuramoyl-L-alanyl-D-glutamyl-6-carboxy-L-lysyl-D-alanyl-D-alanine + di-trans,poly-cis-Undecaprenyl phosphate => Undecaprenyl-diphospho-N-acetylmuramoyl-L-alanyl-D-glutamyl-meso-2,6-diaminopimeloyl-D-alanyl-D-alanine. UDP-N-acetylmuramoyl-L-alanyl-D-glutamyl-6-carboxy-L-lysyl-D-alanyl-D-alanine + di-trans,poly-cis-Undecaprenyl phosphate <=> UMP + Undecaprenyl-diphospho-N-acetylmuramoyl-L-alanyl-D-glutamyl-meso-2,6-diaminopimeloyl-D-alanyl-D-alanine (R05630, EC 2.7.8.13). Catalysed by phospho-N-acetylmuramoyl-pentapeptide-transferase: mraY.
- Undecaprenyl-diphospho-N-acetylmuramoyl-L-alanyl-D-glutamyl-meso-2,6-diaminopimeloyl-D-alanyl-D-alanine => Undecaprenyl-diphospho-N-acetylmuramoyl-(N-acetylglucosamine)-L-alanyl-D-glutamyl-meso-2,6-diaminopimeloyl-D-alanyl-D-alanine. Undecaprenyl-diphospho-N-acetylmuramoyl-L-alanyl-D-glutamyl-meso-2,6-diaminopimeloyl-D-alanyl-D-alanine + UDP-N-acetyl-alpha-D-glucosamine <=> Undecaprenyl-diphospho-N-acetylmuramoyl-(N-acetylglucosamine)-L-alanyl-D-glutamyl-meso-2,6-diaminopimeloyl-D-alanyl-D-alanine + UDP (R05032, EC 2.4.1.227). Catalysed by UDP-N-acetylglucosamine--N-acetylmuramyl-(pentapeptide) pyrophosphoryl-undecaprenol N-acetylglucosamine transferase: murG.
- UDP-N-acetyl-3-(1-carboxyvinyl)-D-glucosamine => UDP-N-acetylmuramate. UDP-N-acetylmuramate + NADP+ <=> UDP-N-acetyl-3-(1-carboxyvinyl)-D-glucosamine + NADPH + H+ (R03192, EC 1.3.1.98). Catalysed by UDP-N-acetylmuramate dehydrogenase: murB.
- D-Alanine <=> D-Alanyl-D-alanine. ATP + 2 D-Alanine <=> ADP + Orthophosphate + D-Alanyl-D-alanine (R01150, EC 6.3.2.4). Catalysed by D-alanine-D-alanine ligase: ddl (NHP190012_03050).
- trans,trans-Farnesyl diphosphate => di-trans,poly-cis-Undecaprenyl diphosphate. trans,trans-Farnesyl diphosphate + 8 Isopentenyl diphosphate <=> di-trans,poly-cis-Undecaprenyl diphosphate + 8 Diphosphate (R06447, EC 2.5.1.31). Catalysed by undecaprenyl diphosphate synthase: uppS (NHP190012_06440).

[Other genes on the map]
- ftsI (NHP190012_04330): cell division protein FtsI (penicillin-binding protein 3) [K03587; EC 3.4.16.4]
- ftsW (NHP190012_04290): peptidoglycan glycosyltransferase [K03588; EC 2.4.99.28]
- PBP-1A (NHP190012_03870): penicillin-binding protein 1A [K05366; EC 2.4.99.28, 3.4.16.4]
- pbp2 (NHP190012_07230): penicillin-binding protein 2 [K05515; EC 3.4.16.4]
- rodA (NHP190012_02340): peptidoglycan glycosyltransferase [K05837; EC 2.4.99.28]

Name of this pathway: Peptidoglycan biosynthesis - Helicobacter gastrofelis
KEGG pathway hga00550
Class: Metabolism > Glycan biosynthesis and metabolism
